Protoheme biosynthesis in Clavibacter lycopersici

Class: Porphyrin-containing compound metabolism. Proteins placed by automatic annotation (unreviewed entries).

Member: coproporphyrin ferrochelatase (EC 4.99.1.9). Genes: cpfC (DZG00_06510, A0A399TAA2)
  Fe-coproporphyrin III + 2 H(+) = coproporphyrin III + Fe(2+) [RHEA:49572]
